One subsystem of EMBL GEMs Holophaga foetida DSM 6591, a genome-scale metabolic model of Holophaga foetida DSM 6591: 11 reactions and 13 genes.
The model file names no subsystems; reactions are grouped by the subsystem or pathway that their identifiers have in BiGG, VMH, KEGG or MetaCyc, so a group may be only a fragment of its pathway.

1. Oxoglutarate dehydrogenase (dihydrolipoamide S-succinyltransferase), EC 2.3.1.61
   CoA + S Succinyldihydrolipoamide -> Succinyl-CoA + Dihydrolipoamide  (cytosol)

2. Succinyl-CoA synthetase (ADP-forming), EC 6.2.1.5
   ATP + CoA + Succinate <-> ADP + Phosphate + Succinyl-CoA  (cytosol)
   Genes: WP_005032372.1 and WP_005032373.1

3. Fumarase, EC 4.2.1.2
   Fumarate + H2O <-> L-Malate  (cytosol)
   Genes: WP_005033708.1 and WP_005033710.1

4. Malate dehydrogenase (ubiquinone 8 as acceptor)
   L-Malate + Ubiquinone-8 -> Oxaloacetate + Ubiquinol-8  (cytosol)
   Genes: WP_005035336.1

5. Citrate synthase, EC 2.3.3.3
   Acetyl-CoA + H2O + Oxaloacetate -> Citrate + CoA + H+  (cytosol)
   Genes: WP_005031984.1 or WP_005035270.1 or WP_005037547.1 or WP_052572454.1

6. Aconitase, EC 4.2.1.3
   Citrate <-> Isocitrate  (cytosol)
   Genes: WP_005035266.1 or WP_005036977.1

7. Aconitase (half-reaction B, Isocitrate hydro-lyase), EC 4.2.1.3
   Cis-Aconitate + H2O <-> Isocitrate  (cytosol)
   Genes: WP_005035266.1 or WP_005036977.1

8. Isocitrate dehydrogenase (NADP), EC 1.1.1.42
   Isocitrate + NADP+ <-> 2-Oxoglutarate + CO2 + NADPH  (cytosol)
   Genes: WP_005035268.1

9. Aconitase (half-reaction A, Citrate hydro-lyase), EC 4.2.1.3
   Citrate <-> Cis-Aconitate + H2O  (cytosol)
   Genes: WP_005035266.1 or WP_005036977.1

10. Malate dehydrogenase (menaquinone 8 as acceptor)
   L-Malate + Menaquinone 8 -> Menaquinol 8 + Oxaloacetate  (cytosol)
   Genes: WP_005035336.1

11. Succinate dehydrogenase, EC 1.3.5.1
   FADH2 + Fumarate -> FAD + Succinate  (cytosol)
   Genes: WP_005037690.1

Subsystem: Citric Acid Cycle